Biotin biosynthesis in Brevibacterium iodinum ATCC 49514

Class: Cofactor biosynthesis. Proteins placed by automatic annotation (unreviewed entries).

Sub-pathway: 7,8-diaminononanoate from 8-amino-7-oxononanoate (SAM route)
Step 1 of 1: adenosylmethionine--8-amino-7-oxononanoate transaminase (EC 2.6.1.62). Genes: bioA (BI49514_01187, A0A2H1IPT6)
  (8S)-8-amino-7-oxononanoate + S-adenosyl-L-methionine = S-adenosyl-4-methylsulfanyl-2-oxobutanoate + (7R,8S)-7,8-diammoniononanoate [RHEA:16861]

Sub-pathway: biotin from 7,8-diaminononanoate
Step 1 of 2: dethiobiotin synthase (EC 6.3.3.3). Genes: bioD (BI49514_01185, A0A2H1IPR1)
  (7R,8S)-7,8-diammoniononanoate + CO2 + ATP = (4R,5S)-dethiobiotin + ADP + phosphate + 3 H(+) [RHEA:15805]
Step 2 of 2: biotin synthase (EC 2.8.1.6). Genes: bioB (BI49514_01188, A0A2H1IPP6)
  (4R,5S)-dethiobiotin + (sulfur carrier)-SH + 2 reduced [2Fe-2S]-[ferredoxin] + 2 S-adenosyl-L-methionine = (sulfur carrier)-H + biotin + 2 5'-deoxyadenosine + 2 L-methionine + 2 oxidized [2Fe-2S]-[ferredoxin] [RHEA:22060]
